AGORA2 Haemophilus paraphrohaemolyticus HK411: Purine catabolism
Organism: Haemophilus paraphrohaemolyticus HK411
7 reactions and 5 genes.
Reactions are grouped by the subsystem they have in other AGORA2 strains.

1. 5aizc decarboxylase, EC 4.1.1.21
   5-amino-1-(5-phospho-D-ribosyl)imidazole-4-carboxylate + H+ → 5-amino-1-(5-phospho-D-ribosyl)imidazole + CO2  (cytoplasm)
   Genes: (HMPREF1054_RS09145 and HMPREF1054_RS09155) or HMPREF1054_RS09155 or HMPREF1054_RS09145
   MetaNetX MNXR81638

2. Purine-Nucleoside Phosphorylase (Deoxyadenosine), EC 2.4.2.1
   2-deoxyadenosine + phosphate ⇌ 2-Deoxy-D-ribose 1-phosphate + Adenine  (cytoplasm)
   Genes: HMPREF1054_RS05365
   Rhea 27745; KEGG R02557; MetaNetX MNXR103344

3. Purine-Nucleoside Phosphorylase (Deoxyguanosine), EC 2.4.2.1, 2.4.2.4
   Deoxyguanosine + phosphate ⇌ 2-Deoxy-D-ribose 1-phosphate + Guanine  (cytoplasm)
   Genes: HMPREF1054_RS05365
   Rhea 27741; KEGG R01969; MetaNetX MNXR103346

4. Purine-Nucleoside Phosphorylase (Deoxyinosine), EC 2.4.2.1, 2.4.2.4
   Deoxyinosine + phosphate ⇌ 2-Deoxy-D-ribose 1-phosphate + Hypoxanthine  (cytoplasm)
   Genes: HMPREF1054_RS05365
   Rhea 27753; KEGG R02748; MetaNetX MNXR103348

5. Purine-Nucleoside Phosphorylase (Inosine), EC 2.4.2.1, 2.4.2.15
   Inosine + phosphate ⇌ Hypoxanthine + alpha-D-Ribose 1-phosphate  (cytoplasm)
   Genes: HMPREF1054_RS05365
   Rhea 27649; KEGG R01863; MetaNetX MNXR103347

6. Purine-Nucleoside Phosphorylase (Guanosine), EC 2.4.2.1, 2.4.2.15
   Guanosine + phosphate ⇌ Guanine + alpha-D-Ribose 1-phosphate  (cytoplasm)
   Genes: HMPREF1054_RS05365
   Rhea 13236; KEGG R02147; MetaNetX MNXR103345

7. xanthine phosphoribosyltransferase, EC 2.4.2.22, 2.4.2.8
   5-Phospho-alpha-D-ribose 1-diphosphate + Xanthine → Diphosphate + Xanthosine 5-phosphate  (cytoplasm)
   Genes: HMPREF1054_RS08950 or HMPREF1054_RS01410
   KEGG R02142; MetaNetX MNXR105243